# Monobactam biosynthesis - Pseudomonas frederiksbergensis
KEGG pathway pfk00261
Organism: Pseudomonas frederiksbergensis (Prokaryotes > Bacteria > other Gammaproteobacteria > Pseudomonas)
Derived from the reference map by orthology, which does not show that the pathway is active here.
Class: Metabolism > Biosynthesis of other secondary metabolites

Reactions:
L-Aspartate => 4-Phospho-L-aspartate. ATP + L-Aspartate <=> ADP + 4-Phospho-L-aspartate (R00480, EC 2.7.2.4). Catalysed by aspartate kinase: PFAS1_04275.
Sulfate => Adenylyl sulfate. ATP + Sulfate <=> Diphosphate + Adenylyl sulfate (R00529, EC 2.7.7.4). Catalysed by bifunctional enzyme CysN/CysC: PFAS1_06770; sulfate adenylyltransferase subunit 2: PFAS1_06775.
Pyruvate + L-Aspartate 4-semialdehyde => (2S,4S)-4-Hydroxy-2,3,4,5-tetrahydrodipicolinate. L-Aspartate 4-semialdehyde + Pyruvate <=> (2S,4S)-4-Hydroxy-2,3,4,5-tetrahydrodipicolinate + H2O (R10147, EC 4.3.3.7). Catalysed by 4-hydroxy-tetrahydrodipicolinate synthase: PFAS1_18520.
(2S,4S)-4-Hydroxy-2,3,4,5-tetrahydrodipicolinate => 2,3,4,5-Tetrahydrodipicolinate. 2,3,4,5-Tetrahydrodipicolinate + NAD+ + H2O <=> (2S,4S)-4-Hydroxy-2,3,4,5-tetrahydrodipicolinate + NADH + H+ (R04198, EC 1.17.1.8). Catalysed by 4-hydroxy-tetrahydrodipicolinate reductase: PFAS1_07375.
(2S,4S)-4-Hydroxy-2,3,4,5-tetrahydrodipicolinate => 2,3,4,5-Tetrahydrodipicolinate. 2,3,4,5-Tetrahydrodipicolinate + NADP+ + H2O <=> (2S,4S)-4-Hydroxy-2,3,4,5-tetrahydrodipicolinate + NADPH + H+ (R04199, EC 1.17.1.8). Catalysed by 4-hydroxy-tetrahydrodipicolinate reductase: PFAS1_07375.
Tabtoxinine-beta-lactam => N1-Acetyl-tabtoxinine-beta-lactam. Acetyl-CoA + Tabtoxinine-beta-lactam <=> CoA + N1-Acetyl-tabtoxinine-beta-lactam (R10893, EC 2.3.1.-). Catalysed by acetyltransferase: PFAS1_08230.

Other genes on the map:
PFAS1_21315: aspartate-semialdehyde dehydrogenase [K00133; EC 1.2.1.11]
